Target: Tnk2
Organism: Rattus norvegicus (translated from human by orthology)
Evidence: text mining, prediction, high-throughput screens or automatic expansion of pathway diagrams; not curated as such by hand
Identifier: Q5U2X5
Protein name: Activated CDC42 kinase 1

Text-mined or predicted regulation:
- Phosphorylation at Tyr284 by A6I5Y6 [Sparser; PMID 23597703]
- Phosphorylation at Tyr518 by A6I5Y6 [Sparser; PMID 23597703]
- Phosphorylation at Tyr859 by A6I5Y6 [Sparser; PMID 23597703]; Egfr [BEL-Large-Corpus; PMID 15951569]